Tyrosine metabolism in Rhodoluna lacicola MWH Ta8
Subsystem of EMBL GEMs Rhodoluna lacicola MWH Ta8, a genome-scale metabolic model of Rhodoluna lacicola MWH Ta8. It holds 3 reactions and 1 gene.
The model file names no subsystems; reactions are grouped by the subsystem or pathway that their identifiers have in BiGG, VMH, KEGG or MetaCyc, so a group may be only a fragment of its pathway.

1. 4 carboxy 2 hydroxymuconate 6 semialdehyde dehydrogenase (4C2HM6SADH), EC 1.2.1.60
   H2O + NAD+ + 2-Hydroxy-5-carboxymethylmuconate-Semialdehyde -> 2 H+ + NADH + 5-Carboxymethyl-2-hydroxymuconate  (cytosol)

2. 5 carboxymethyl 2 hydroxymuconate delta isomerase (5CM2HMUDI), EC 5.3.3.10
   5-Carboxymethyl-2-hydroxymuconate -> 5-Carboxy-2-oxohept-3-enedioate  (cytosol)

3. 2-hydroxyhepta-2,4-diene-1,7-dioate isomerase (HHDDI)
   2-Hydroxyhepta-2-4-dienedioate <-> 2-Oxohept-3-ene-1,7-dioate  (cytosol)
   Genes: WP_038502942.1